Phosphatidylethanolamine biosynthesis in Streptomyces sporangiiformans

Class: Phospholipid metabolism. Proteins placed by automatic annotation (unreviewed entries).

Sub-pathway: phosphatidylethanolamine from CDP-diacylglycerol
Step 2 of 2: phosphatidylserine decarboxylase (EC 4.1.1.65). Genes: psd (FGD71_033790, A0A505D6T4)
  a 1,2-diacyl-sn-glycero-3-phospho-L-serine + H(+) = a 1,2-diacyl-sn-glycero-3-phosphoethanolamine + CO2 [RHEA:20828]
